Nitrotoluene degradation - Candidatus Paraluminiphilus aquimaris
KEGG pathway paqm00633
Organism: Candidatus Paraluminiphilus aquimaris (Prokaryotes > Bacteria > other Gammaproteobacteria > Paraluminiphilus)
Derived from the reference map by orthology, which does not show that the pathway is active here.
Class: Metabolism > Xenobiotics biodegradation and metabolism

Reactions
  Trinitrotoluene => 4-Hydroxylamino-2,6-dinitrotoluene. Trinitrotoluene + 2 NADPH + 2 H+ <=> 4-Hydroxylamino-2,6-dinitrotoluene + 2 NADP+ + H2O (R08014, EC 1.-.-.-). Catalysed by N-ethylmaleimide reductase: E0F26_07390.
  Trinitrotoluene => 4-Hydroxylamino-2,6-dinitrotoluene. Trinitrotoluene + 2 NADH + 2 H+ <=> 4-Hydroxylamino-2,6-dinitrotoluene + 2 NAD+ + H2O (R08017, EC 1.-.-.-). Catalysed by N-ethylmaleimide reductase: E0F26_07390.
  Trinitrotoluene => 2-Hydroxylamino-4,6-dinitrotoluene. Trinitrotoluene + 2 NADH + 2 H+ <=> 2-Hydroxylamino-4,6-dinitrotoluene + 2 NAD+ + H2O (R08042, EC 1.-.-.-). Catalysed by N-ethylmaleimide reductase: E0F26_07390.
